Exchange/demand reaction in Bacteroides intestinalis 341 DSM 17393
Subsystem of AGORA2 Bacteroides intestinalis 341 DSM 17393, a genome-scale metabolic model of Bacteroides intestinalis 341 DSM 17393, version 2.01. It holds 444 reactions and 102 genes.

1. Demand for ATP, Cytosolic
   ATP + Water => ADP + proton + hydrogenphosphate  (cytosol)
   MetaNetX MNXR892

2. DNA replication
   => DNA replication  (cytosol)
   Genes: (471870.8.peg.121 and 471870.8.peg.1519 and 471870.8.peg.1634 and 471870.8.peg.1871 and 471870.8.peg.1876 and 471870.8.peg.1881 and 471870.8.peg.2297 and 471870.8.peg.274 and 471870.8.peg.2749 and 471870.8.peg.3278 and 471870.8.peg.4363 and 471870.8.peg.444 and 471870.8.peg.4559 and 471870.8.peg.691 and 471870.8.peg.817 and 471870.8.peg.882) or (471870.8.peg.121 and 471870.8.peg.1519 and 471870.8.peg.1634 and 471870.8.peg.1871 and 471870.8.peg.1876 and 471870.8.peg.1881 and 471870.8.peg.274 and 471870.8.peg.2749 and 471870.8.peg.3278 and 471870.8.peg.3576 and 471870.8.peg.4363 and 471870.8.peg.444 and 471870.8.peg.4559 and 471870.8.peg.691 and 471870.8.peg.817 and 471870.8.peg.882) or (471870.8.peg.1519 and 471870.8.peg.1595 and 471870.8.peg.1634 and 471870.8.peg.1871 and 471870.8.peg.1876 and 471870.8.peg.1881 and 471870.8.peg.2297 and 471870.8.peg.274 and 471870.8.peg.2749 and 471870.8.peg.3278 and 471870.8.peg.4363 and 471870.8.peg.444 and 471870.8.peg.4559 and 471870.8.peg.691 and 471870.8.peg.817 and 471870.8.peg.882) or (471870.8.peg.1519 and 471870.8.peg.1595 and 471870.8.peg.1634 and 471870.8.peg.1871 and 471870.8.peg.1876 and 471870.8.peg.1881 and 471870.8.peg.274 and 471870.8.peg.2749 and 471870.8.peg.3278 and 471870.8.peg.3576 and 471870.8.peg.4363 and 471870.8.peg.444 and 471870.8.peg.4559 and 471870.8.peg.691 and 471870.8.peg.817 and 471870.8.peg.882) or (471870.8.peg.1519 and 471870.8.peg.1634 and 471870.8.peg.1871 and 471870.8.peg.1876 and 471870.8.peg.1881 and 471870.8.peg.2297 and 471870.8.peg.274 and 471870.8.peg.2749 and 471870.8.peg.3278 and 471870.8.peg.3483 and 471870.8.peg.4363 and 471870.8.peg.444 and 471870.8.peg.4559 and 471870.8.peg.691 and 471870.8.peg.817 and 471870.8.peg.882) or (471870.8.peg.1519 and 471870.8.peg.1634 and 471870.8.peg.1871 and 471870.8.peg.1876 and 471870.8.peg.1881 and 471870.8.peg.2297 and 471870.8.peg.274 and 471870.8.peg.2749 and 471870.8.peg.3278 and 471870.8.peg.3591 and 471870.8.peg.4363 and 471870.8.peg.444 and 471870.8.peg.4559 and 471870.8.peg.691 and 471870.8.peg.817 and 471870.8.peg.882) or (471870.8.peg.1519 and 471870.8.peg.1634 and 471870.8.peg.1871 and 471870.8.peg.1876 and 471870.8.peg.1881 and 471870.8.peg.2297 and 471870.8.peg.274 and 471870.8.peg.2749 and 471870.8.peg.3278 and 471870.8.peg.4363 and 471870.8.peg.444 and 471870.8.peg.4559 and 471870.8.peg.691 and 471870.8.peg.725 and 471870.8.peg.817 and 471870.8.peg.882) or (471870.8.peg.1519 and 471870.8.peg.1634 and 471870.8.peg.1871 and 471870.8.peg.1876 and 471870.8.peg.1881 and 471870.8.peg.274 and 471870.8.peg.2749 and 471870.8.peg.3278 and 471870.8.peg.3483 and 471870.8.peg.3576 and 471870.8.peg.4363 and 471870.8.peg.444 and 471870.8.peg.4559 and 471870.8.peg.691 and 471870.8.peg.817 and 471870.8.peg.882) or (471870.8.peg.1519 and 471870.8.peg.1634 and 471870.8.peg.1871 and 471870.8.peg.1876 and 471870.8.peg.1881 and 471870.8.peg.274 and 471870.8.peg.2749 and 471870.8.peg.3278 and 471870.8.peg.3576 and 471870.8.peg.3591 and 471870.8.peg.4363 and 471870.8.peg.444 and 471870.8.peg.4559 and 471870.8.peg.691 and 471870.8.peg.817 and 471870.8.peg.882) or (471870.8.peg.1519 and 471870.8.peg.1634 and 471870.8.peg.1871 and 471870.8.peg.1876 and 471870.8.peg.1881 and 471870.8.peg.274 and 471870.8.peg.2749 and 471870.8.peg.3278 and 471870.8.peg.3576 and 471870.8.peg.4363 and 471870.8.peg.444 and 471870.8.peg.4559 and 471870.8.peg.691 and 471870.8.peg.725 and 471870.8.peg.817 and 471870.8.peg.882)

3. Protein biosynthesis
   => Protein biosynthesis  (cytosol)
   Genes: 471870.8.peg.1062 and 471870.8.peg.1286 and 471870.8.peg.1409 and 471870.8.peg.146 and 471870.8.peg.1498 and 471870.8.peg.1518 and 471870.8.peg.1643 and 471870.8.peg.1648 and 471870.8.peg.1655 and 471870.8.peg.1656 and 471870.8.peg.1657 and 471870.8.peg.1661 and 471870.8.peg.1662 and 471870.8.peg.1664 and 471870.8.peg.1665 and 471870.8.peg.1666 and 471870.8.peg.1667 and 471870.8.peg.1668 and 471870.8.peg.1669 and 471870.8.peg.1670 and 471870.8.peg.1671 and 471870.8.peg.1672 and 471870.8.peg.1673 and 471870.8.peg.1674 and 471870.8.peg.1675 and 471870.8.peg.1676 and 471870.8.peg.1677 and 471870.8.peg.1678 and 471870.8.peg.1679 and 471870.8.peg.1680 and 471870.8.peg.1681 and 471870.8.peg.1682 and 471870.8.peg.1683 and 471870.8.peg.1684 and 471870.8.peg.1688 and 471870.8.peg.1689 and 471870.8.peg.1690 and 471870.8.peg.1691 and 471870.8.peg.1693 and 471870.8.peg.1744 and 471870.8.peg.1853 and 471870.8.peg.1854 and 471870.8.peg.1896 and 471870.8.peg.2036 and 471870.8.peg.2167 and 471870.8.peg.2328 and 471870.8.peg.256 and 471870.8.peg.2578 and 471870.8.peg.2579 and 471870.8.peg.2581 and 471870.8.peg.27 and 471870.8.peg.293 and 471870.8.peg.294 and 471870.8.peg.295 and 471870.8.peg.2950 and 471870.8.peg.3 and 471870.8.peg.3052 and 471870.8.peg.34 and 471870.8.peg.3429 and 471870.8.peg.36 and 471870.8.peg.37 and 471870.8.peg.38 and 471870.8.peg.3905 and 471870.8.peg.3934 and 471870.8.peg.4028 and 471870.8.peg.4029 and 471870.8.peg.4030 and 471870.8.peg.4319 and 471870.8.peg.532 and 471870.8.peg.618 and 471870.8.peg.816 and 471870.8.peg.941

4. RNA transcription
   => RNA transcription  (cytosol)
   Genes: 471870.8.peg.1292 and 471870.8.peg.1333 and 471870.8.peg.1658 and 471870.8.peg.1659 and 471870.8.peg.1692 and 471870.8.peg.1877 and 471870.8.peg.3246 and 471870.8.peg.4697 and 471870.8.peg.944

Boundary reactions, cytosol, leaves the system: 4-Hydroxy-benzyl alcohol; S-Adenosyl-4-methylthio-2-oxobutanoate; Biotin; 5-Deoxyadenosine; KDO(2)-lipid IV(A) with laurate; Protoheme.

Boundary reactions, extracellular space, both ways: (S)-propane-1,2-diol; 1-hydroxy S-ibuprofen; 1-hydroxy S-ibuprofen-glucuronide; 1-OH-midazolam-glucuronide; 1-OH-midazolam; meso-2,6-Diaminoheptanedioate; 2-hydroxy-atorvastatin-acid / ortho-hydroxy-atorvastatin acid; 2-hydroxy-atorvastatin-acyl-glucuronide; 2-hydroxy-atorvastatin-lactone / ortho-hydroxy-atorvastatin lactone; 2-hydroxy-atorvastatin-lactone-glucuronide; 2-hydroxy-S-ibuprofen; 2-hydroxy S-ibuprofen-glucuronide; 2-Hydroxycarbamazepine; 2-Hydroxy Carbamazepine Glucuronide; 2-Hydroxymetronidazole; 2-Hydroxymetronidazole Glucuronide; 3-hydroxy S-ibuprofen; 3-hydroxy S-ibuprofen-glucuronide; 3-methoxy-acetaminophen; 3-Hydroxycarbamazepine; 3-Hydroxy Carbamazepine Glucuronide; 3-Hydroxydesloratadine; 3-Hydroxydesloratadine Glucuronide; 3-Hydroxy N-Desethylamiodarone (3-Hydroxy_MDEA) (M8); 3-Hydroxy N-Desethylamiodarone Glucuronide (3-Hydroxy_MDEA_Glc) (M15); 3-Hydroxymorphinan; 3-Hydroxymorphinan O-Glucuronide; 4-Dehydroxytempol; 4-Dehydroxytempol 1-O-Glucuronide; 4-OH-midazolam-glucuronide; 4-Hydroxydiclofenac; 4-Hydroxydiclofenac Glucuronide; 4-Hydroxybenzyl Ketoprofen; 4-Hydroxybenzyl Ketoprofen Glucuronide; 4-Hydroxy Levamisole (M1); 4-Hydroxy Levamisole Glucuronide; 4-Hydroxymethamphetamine; 4-Hydroxymethamphetamine Glucuronide; 4-Hydroxypropanolol; 4-Hydroxypropranolol Glucuronide; 4-Hydroxytriazolam; 4-Hydroxy Triazolam Glucuronide; 4-Hydroxyvoriconazole; 4-Hydroxyvoriconazole Glucuronide; 4-OH-midazolam; 5-Hydroxy-Sulfapyridine; 5-Hydroxy-Sulfapyridine-O-Glucuronide; 5-hydroxy-fluvastatin; 5-hydroxy-fluvastatin-glucuronide; 6-beta-OH-gliclazide; 6-beta-OH-gliclazide-glucuronide; 6-hydroxy-fluvastatin; 6-hydroxy-fluvastatin-glucuronide; 7-beta-OH-gliclazide; 7-beta-OH-gliclazide-glucuronide; 7-Dehydrochenodeoxycholate; 3alpha,12alpha-Dihydroxy-7-oxo-5beta-cholanate; 7-hydroxy-Efavirenz; 7-hydroxy-Efavirenz Glucuronide; 8,14-Dihydroxyefavirenz; 8,14-Dihydroxyefavirenz Glucuronide; 8-hydroxy-Efavirenz; 8-hydroxy-Efavirenz Glucuronide; chenodeoxycholate; N-Hydroxylated Phenacetin; N-Hydroxylated Phenacetin Glucuronide; R-6-Hydroxywarfarin; R-6-Hydroxywarfarin Glucuronate; R-7-Hydroxywarfarin; R-7-Hydroxy Warfarin Glucuronate; R-8-Hydroxywarfarin; R-8-Hydroxywarfarin Glucuronate; S-4-Hydroxywarfarin; S-4-Hydroxywarfarin Glucuronate; S-6-Hydroxywarfarin; S-6-Hydroxywarfarin Glucuronate; Acetate; Acetyl 4-Aminobenzoylglycine; Acetyl 4-Aminobenzoylglycine Glucuronide; acetaminophen/ paracetamol; Acetaminophen Glucuronide; Acetaminophen glucuronide; Adenosine; Adenosylcobalamin; 4-Hydroxyalprazolam; 4-Hydroxyalprazolam Glucuronide; Alpha-Hydroxyalprazolam; Alpha-Hydroxyalprazolam Glucuronide; Desmethylalfentanil (AM14); Desmethylalfentanil Glucuronide (AM14 Glucuronide); AM1c (cyclosporine); AM1c-glucuronide (cyclosporine); N-(4-Hydroxyphenyl)Propanamide (AM5); N-(4-Hydroxyphenyl)Propanamide Glucuronide (AM5 Glucuronide); Desmethylnoralfentanil (AM6); Desmethylnoralfentanil Glucuronide (AM6 Glucuronide); Amiodarone; Carboxylamiodarone (M12); Carboxylamiodarone Glucuronide (M19); Amiodarone Glucuronide (M16); 4-Aminobenzoylglycine; 4-Aminobenzoylglycine Glucuronide; Oxidation Product Of M3 M6; Amantadine M6 Glucuronide; L-arabinose; Arabinoxylan; Arabinotriose; atorvastatin-acid; atorvastatin-acyl-glucuronide / G2; atorvastatin-ether-glucuronide -G1; atorvastatin-lactone; atorvastatin-lactone-ether-glucuronide / G3; (Bis-(P-Hydroxyphenyl)-Pyridyl-2-Methane; Bis-(P-Hydroxy-Phenyl)-Pyridyl-2-Methane Glucuronide; BILR 355; BILR M10; BILR M12; BILR M14; BILR M15; BILR M16; BILR M7; Brivudine; Bosentan; Bosentan Glucuronide; (E)-5-(2-Bromovinyl)Uracil; benzoate; Benzoic Acid Glucuronide; calcium(2+); S-carboxy ibuprofen; S-carboxy ibuprofen glucuronide; Cob(I)alamin; Cob(II)alamin; Carbamazepine; Carbamazepine Glucuronide; Cadmium; CD6168; CD6168 Glucuronide; cellobiose; Chloramphenicol; Chloramphenicol 3-Glucuronide; Cholate; Chloride; Celecoxib; Carboxycelecoxib; Carboxycelecoxib Glucuronide; Celecoxib Glucuronide; Clopidogrel Carboxylic Acid; Clopidogrel Acyl-Beta-D-Glucuronide; Carbon dioxide; Co2+.

Boundary reactions, extracellular space, both ways: chromate; cerivastatin-M1; cerivastatin-M23; Cu2+; cerivastatin-M1-glucuronide; cerivastatin-M23-glucuronide; Cytidine; Deaminated Amiodarone (M5); Deaminated Amiodarone Glucuronide (M14); 2-deoxyadenosine; Diclofenac; Diclofenac Acyl Glucuronide; Deoxycytidine; Di-N-Desethylamiodarone (DDEA); Di-N-Desethylamiodarone Glucuronide Conjugate (DDEA_Glc); Desmethylastemizole; Desmethylastemozole Glucuronide; Gemcitabine; 2,2-Difluorodeoxyuridine; glycochenodeoxycholate; Deoxyguanosine; 1,4-Dihydroxy-2-naphthoate; Digoxin; Digoxin 16-Glucuronide; Deoxyinosine; Deleobuvir; Deleobuvir Glucuronide; 5-O-Desmethyl Donepezil; 6-O-Desmethyldonepezil; Donepezil Metabolite M11; Donepezil Metabolite M12; Donepezil Metabolite M13; Donepezil Metabolite M14; Donepezil Metabolite M9; Etravarine Dihydroxylated (M4, M5, M6); Etravarine Dihydroxylated Glucuronide; Dihydroxyvoriconazole; Dihydroxyvoriconazole Glucuronide; Deoxyuridine; Dextrorphan; Dextrorphan O-Glucuronide; Efavirenz; Efavirenz Glucuronide; Eltrombopag; Eltrombopag Glucuronide (M2); Eltrombopag M3 (Glucuronide Conjugate); Eltrombopag M4 (Glucuronide Conjugate); Estradiol c; 17beta-estradiol 3-glucosiduronic acid; Estriol c; 16-Glucuronide-estriol; Estrone cytosol; estrone 3-glucosiduronic acid; Ezetimibe; Ezetimibe Glucuronide; Fe2+; Fe3+; Folate; Formate; D-Fructose; Fumarate; fluvastatin; fluvstatin-glucuronide; des-isopropyl-dihydro-fluvastatin-tetranor; des-isopropyl-dihydro-fluvastatin-tetranor-glucuronide; D-Galactose; D-Galacturonate; glycocholate; glucuronide-conjugate of 3-methoxy-acetaminophen; D-glucose; D-glucuronate; Galantamine; Galantamine Glucuronide; Glycine; Gemfibrozil; Gemfibrozil 1-O-Beta-Glucuronide; Gemfibrozil M1 (4-Ring Hydroxylated Metabolite); Gemfibrozil M2 (Benzyl Alcohol Metabolite); Gemfibrozil M3 (Benzoic Acid Metabolite); M3 Glucuronide; M2 Glucuronide; M1 Glucuronide; Guanosine; glucuronide-thiomethyl-acetaminophen conjugate; proton; Hydrogen; Water; Hydrogen sulfide; Hg2+; Hesperetin; Hesperetin 3,7-Diglucuronide; Hesperetin 3-O-Glucuronide (Aglycone Of Hesperidin); Hesperetin 3-O-Sulfate; Hesperetin 3-O-Glucuronide 7-Sulfate; Hesperetin 7-O-Glucuronide (Aglycone Of Hesperidin); Hesperetin 7-O-Sulfate; Hesperetin 7-O-Glucuronide 3-Sulfate; ibuprofen-S; ibuprofen acyl glucuronide; Indomethacin; Indomethacin Glucuronide; Indole; Inosine; Indinavir; Indanyl Glucuronide M1; Isobutyrate, 2-Methylpropanoate; Isocaproate; Isosorbide 5-Mononitrate; Isosorbide 5-Mononitrate 2-Beta-D-Glucuronide; Isovalerate, 3-Methylbutanoate; potassium; Ketoprofen (2-(3-Benzoylphenyl)Propionic Acid); Ketoprofen Glucuronide; D-lactate; Lactulose; Lactose; L-leucine; Losartan-E3174/ losartan-M6; Losartan; Losartan-N1-glucuronide; Losartan-M4 (glucuronide derivative); Losartan-N2-glucuronide / Losartan-M7; L-lysine; Maltose; D-Mannose; mannotriose (beta-1,4); Midazolam; Midazolam Glucuronide; Midazolam-Glucuronide; methanol; L-methionine; magnesium; Misonidazole; Misonidazole Glucuronide; Mn2+; Menaquinone 8; Morphine; Morphine 3-Glucuronide; Morphine 6-Glucuronide; Metronidazole; Metronidazole Beta-D-Glucuronide; Sodium; Nicotinamide; Ammonium; Nitrite; Nisoldipine (M5); Nisoldipine (M5) Glucuronide; Norverapamil; Norverapamil Glucuronide; O2.

Boundary reactions, extracellular space, both ways: O-Desmethylepigalantamine; O-Desmethylepigalantamine Glucuronide; O-Desmethylgalantamine; O-Desmethylgalantamine Glucuronide; Etravarine Monohydroxylated (M1, M2, M3); Etravarine Monohydroxylated Glucuronide (M7); P-Hydroxyphenobarbital; Phenobarbital O-Glucuronide; Lead; p-Cresol; p-hydroxyphenylpropionic acid; 3-(3-Hydroxyphenyl)Propionate Glucuronide; Phenacetin Glucuronide; hydrogenphosphate; Pimelate; Propionate; Diphosphate; Probenecid; Probenecid Acyl Beta-D-Glucuronide; Prontosil; Prontosil Glucuronide; Propranolol; Propranolol Glucuronide; Paroxetine Mi; Paroxetine Mii; Paroxetine Mii Glucuronide; Paroxetine Mi Glucuronide; Putrescine; pitavastatin; pitavastatin-glucuronide; pravastatin; pravastatin glucuronide; Pyridoxamine; Pyridoxal; Pyridoxine; R406; Lactam N-Glucuronide Of R406; R529; Glucuronide R529; R788 (Fostamatinib); Raffinose; Regorafenib; regorafenib-N-ß-glucuronide; Repaglinide; Repaglinide Acyl-Beta-D-Glucuronide; D-ribose; L-Rhamnose; SKF 104557 (N-Despropyl Ropinirole); SKF 104557 Carbamyl Glucuronide; SKF 96990; SKF 96990 Glucuronide; Hydroxy Ropinirole; SKF 89124 Glucuronide; rosuvastatin; rosuvastatin-glucuronide; Sb-611855 (Intermediate Of M3); Sb_Y (Intermediate Of M4); SCH 488128; SCH 57871; SCH 57871 Glucuronide; Nw 1689 (N-Dealkylated Safinamide); Nw 1689 Acyl Glucuronide; Sulfathiazole; Sulfathiazole Glucuronide; Siroheme; simvastatin-acyl-glucuronide; 2-Sulfamoylacetylphenol; 2-Sulfamoylacetylphenol Glucuronide; simvastatin dihydroxy acid form; SN-38; SN38 glucuronide; sulfate; Spermidine; Sulfinpyrazone; Sulfinpyrazone Glucuronide; Sulfinpyrazone Sulfone; Sulfinpyrazone Sulfone Glucuronide; Sorivudine; Sitagliptin; Sitagliptin M3 (Ether Glucuronide Conjugate Of A Hydroxylated Derivative); Sitagliptin M4 (N-Carbomyl Glucuronide Conjugate); Stachyose; Succinate; Sucrose; N-(2-Methyl-3-Chlorophenyl)-Anthranilic Acid; Taurine; taurocholate; taurochenodeoxycholate; Troglitazone; Troglitazone Glucuronide; thiomethyl-sulphoxide-conjugate-acetaminophen; Thymidine; Tolfenamic Acid; Tolfenamic Acid 1A; Tolfenamic Acid 1B; Tolfenamic Acid 1X; Tolfenamic Acid 2; Tolfenamic Acid 2A; Tolfenamic Acid 3; Tolfenamic Acid 4; N-(2-Hydroxymethyl-3-Chlorophenyl)-Anthranilic Acid; N-(2-Hydroxymethyl-3-Chloro-4-Hydroxyphenyl)-Anthranilic Acid; N-(2-Formyl-3-Chlorophenyl) Anthranilic Acid; N-(2-Methyl-3- Chloro-4-Hydroxyphenyl)-Anthranilic Acid; Tolfenamic Acid M4A; N-(2-Methyl-3-Chloro-5-Hydroxyphenyl)-Anthranilic Acid; Tolfenamic Acid M5A; Tolfenamic Acid M5B; N-(2-Carboxy-3-Chlorophenyl)-Anthranilic Acid; N-(2-Methyl-3-Chloro-4-Metoxyphenyl)-Anthranilic Acid; Telmisartan; Telmisartan Glucuronide; thiomethyl-conjugate-acetaminophen; Tolcapone; Tolcapone N-Acetyl Amino Metabolite; Tolcapone N-Acetyl Amino Glucuronide; Tolcapone Amine Derivative; Tolcapone Amine Glucuronide; Tolcapone 3-Beta-D-Glucuronide; Tempol 1-O-Glucuronide And 4-O-Glucoside; Tempol 4-O-Glucoside; Tempol 4-O-Glucuronide; Tempol Hydroxylamine; L-tryptophan; thiomethyl-sulphoxide-acetaminophen-glucuronide; uracil; Uridine; L-valine; aldehydo-D-xylose; Oat spelt xylan; Zinc.

Boundary reactions, cytosol, both ways: Produced biomass; 5,6-Dimethylbenzimidazole; Sulfur.